Protoheme biosynthesis in Zophobihabitans entericus

Class: Porphyrin-containing compound metabolism. Proteins placed by automatic annotation (unreviewed entries).

Sub-pathway: protoheme from protoporphyrin-IX
Step 1 of 1: protoporphyrin ferrochelatase (EC 4.98.1.1); coproporphyrin ferrochelatase (EC 4.99.1.9). Genes: hemH (IPMB12_11605, A0A6G9IDG5)
  heme b + 2 H(+) = protoporphyrin IX + Fe(2+) [RHEA:22584]
  Fe-coproporphyrin III + 2 H(+) = coproporphyrin III + Fe(2+) [RHEA:49572]

Not placed at a step:
Other members. Genes: IPMB12_05870 (A0A6G9IAK2)
